Aromatic Compound degradation in Streptococcus criceti HS 6
Subsystem of EMBL GEMs Streptococcus criceti HS 6, a genome-scale metabolic model of Streptococcus criceti HS 6. It holds 4 reactions and 1 gene.
The model file names no subsystems; reactions are grouped by the subsystem or pathway that their identifiers have in BiGG, VMH, KEGG or MetaCyc, so a group may be only a fragment of its pathway.

reaction | equation | compartment | EC | gene rule | PMID
Benzoylsuccinyl-CoA thiolase | CoA + 4 H+ + O-Succinylbenzoyl-CoA ⇌ Succinyl-CoA + Benzoyl-CoA | cytosol | - | - | -
Benzaldehyde dehydrogenase | H2O + NAD+ + Benzaldehyde → 2 H+ + NADH + Benzoate | cytosol | 1.2.1.29 | WP_004228692.1 | -
Benzoate CoA ligase | ATP + CoA + 4 H+ + Benzoate → AMP + Diphosphate + Benzoyl-CoA | cytosol | 6.2.1.25 | - | -
VNDH 2 | H2O + NAD+ + 4-Hydroxybenzaldehyde → 4-Hydroxybenzoate + 2 H+ + NADH | cytosol | 1.2.1.64 | WP_004228692.1 | -